Organism: Furfurilactobacillus siliginis. Proteins placed by automatic annotation (unreviewed entries).

Sub-pathway: LL-2,6-diaminopimelate from (S)-tetrahydrodipicolinate (succinylase route)
Step 3 of 3: succinyl-diaminopimelate desuccinylase (EC 3.5.1.18). Genes: IV55_GL001542 (A0A0R2L3G0)
  N-succinyl-(2S,6S)-2,6-diaminopimelate + H2O = (2S,6S)-2,6-diaminopimelate + succinate [RHEA:22608]

Pathway: L-lysine biosynthesis via DAP pathway (amino-acid biosynthesis) in Furfurilactobacillus siliginis.
